Pentose phosphate pathway in Anoxybacillus flavithermus WK1

Genome GCF_000019045.1 (Bacilli); 6 of 8 orthologous groups present.

- Zwf, Glucose-6-phosphate dehydrogenase (COG0364; EC 1.1.1.49): AFLV_RS05285 (WP_012574627.1, 495 aa)
- Gnd, 6-phosphogluconate dehydrogenase (COG0362; EC 1.1.1.44): AFLV_RS05275 (WP_041638168.1, 469 aa)
- Rpe, Ribulose-5-phosphate 3-epimerase (COG0036; EC 5.1.3.1): AFLV_RS09325 (WP_012575344.1, 218 aa)
- RpiB, Ribose 5-phosphate isomerase B (COG0698; EC 5.3.1.6): AFLV_RS14125 (WP_004893029.1, 147 aa)
- TktA, Transketolase (COG0021; EC 2.2.1.1): AFLV_RS07930 (WP_041638407.1, 667 aa)
- TalB, Transaldolase (COG0176; EC 2.2.1.2): AFLV_RS14190 (WP_041639146.1, 215 aa)
Not found in this genome: Pgl (COG0363), RpiA (COG0120)
